A KEGG organism pathway
Organism: Kosakonia sp. MUSA4 (Prokaryotes > Bacteria > Enterobacteria > Kosakonia)
The steps and any description are KEGG's general ones. This genome's genes are matched to them by orthology.

Reactions
  Chorismate <=> Isochorismate (R01717, EC 5.4.4.2). Catalysed by isochorismate synthase: C0557_06405; menaquinone-specific isochorismate synthase: C0557_17280.
  Isochorismate => (2S,3S)-2,3-Dihydro-2,3-dihydroxybenzoate. Isochorismate + H2O <=> (2S,3S)-2,3-Dihydro-2,3-dihydroxybenzoate + Pyruvate (R03037, EC 3.3.2.1). Catalysed by bifunctional isochorismate lyase / aryl carrier protein: C0557_06415.
  (2S,3S)-2,3-Dihydro-2,3-dihydroxybenzoate => 2,3-Dihydroxybenzoate. (2S,3S)-2,3-Dihydro-2,3-dihydroxybenzoate + NAD+ <=> 2,3-Dihydroxybenzoate + NADH + H+ (R01505, EC 1.3.1.28). Catalysed by 2,3-dihydro-2,3-dihydroxybenzoate dehydrogenase: C0557_06420.
  2,3-Dihydroxybenzoate => Enterochelin. 6 ATP + 3 2,3-Dihydroxybenzoate + 3 L-Serine <=> Enterochelin + 6 AMP + 6 Diphosphate (R07644, EC 6.3.2.14). Catalysed by bifunctional isochorismate lyase / aryl carrier protein: C0557_06415; enterobactin synthetase component D / holo-[acyl-carrier protein] synthase: C0557_06350; 2,3-dihydroxybenzoate---[aryl-carrier protein] ligase: entE (C0557_06410); L-serine---[L-seryl-carrier protein] ligase: entF (C0557_06375).

Other genes on the map
  C0557_06425: proofreading thioesterase EntH [K24147]

This pathway is Biosynthesis of siderophore group nonribosomal peptides - Kosakonia sp. MUSA4.
KEGG pathway kou01053
Class: Metabolism > Metabolism of terpenoids and polyketides
